AGORA2 Bradyrhizobium yuanmingense BR3267: Tyrosine metabolism
Organism: Bradyrhizobium yuanmingense BR3267
11 reactions and 17 genes.

- 5-Carboxymethyl-2-hydroxymuconate semialdehyde + H2O + NAD+ => 5-Carboxymethyl-2-hydroxymuconate + 2 H+ + NADH in the cytosol. 4 carboxy 2 hydroxymuconate 6 semialdehyde dehydrogenase (EC 1.1.1.312), encoded by AOQ72_RS09780.
- 5-Carboxymethyl-2-hydroxymuconate <=> 5-Carboxy-2-oxohept-3-enedioate in the cytosol. 5 carboxymethyl 2 hydroxymuconate delta isomerase (EC 5.3.3.10), encoded by AOQ72_RS09785.
- 5-Carboxy-2-oxohept-3-enedioate + H+ => 2-Hydroxyhepta-2-4-dienedioate + CO2 in the cytosol. 5 carboxy 2 oxohept 3 enedioate decarboxylation (EC 4.1.1.68), encoded by AOQ72_RS13325 or AOQ72_RS09770.
- 2-Hydroxyhepta-2-4-dienedioate <=> 2-Oxohept-3-ene-1,7-dioate in the cytosol. 2-hydroxyhepta-2,4-diene-1,7-dioate isomerase (EC 4.1.1.68), encoded by AOQ72_RS09770 or AOQ72_RS13325.
- 2-Oxohept-3-ene-1,7-dioate + H2O => 2,4-Dihydroxyhept-2-enedioate in the cytosol. 2-oxo-hept-3-ene-1,7-dioate hydratase (EC 4.2.1.-), encoded by AOQ72_RS13330 or AOQ72_RS33945 or AOQ72_RS09790.
- 2,4-Dihydroxyhept-2-enedioate => Pyruvate + Succinic semialdehyde in the cytosol. 2,4-dihydroxyhept-2-ene-1,7-dioic acid aldolase (EC 4.1.2.52), encoded by AOQ72_RS09800.
- NAD+ + Prephenate => 3-(4-hydroxyphenyl)pyruvate + CO2 + NADH in the cytosol. prephenate dehydrogenase (EC 1.3.1.12), encoded by AOQ72_RS19480.
- 3-(4-hydroxyphenyl)pyruvate + O2 => CO2 + homogentisate in the cytosol. 4-Hydroxyphenylpyruvate:Oxygen Oxidoreductase (EC 1.13.11.27), encoded by AOQ72_RS33620 or AOQ72_RS20555.
- 2-Oxoglutarate + L-tyrosine <=> 3-(4-hydroxyphenyl)pyruvate + L-glutamate in the cytosol. Tyrosine Transaminase (EC 2.6.1.1, 2.6.1.5, 2.6.1.57, 2.6.1.9), encoded by (AOQ72_RS07090 or AOQ72_RS35035 or AOQ72_RS14155 or AOQ72_RS22570) or (AOQ72_RS19475 and AOQ72_RS19475).
- NADP+ + Prephenate => 3-(4-hydroxyphenyl)pyruvate + CO2 + NADPH in the cytosol. PrephenateNADP+ oxidoreductase(decarboxylating) (EC 1.3.1.13), encoded by AOQ72_RS19480.
- H2O + O2 + Tyramine => (4-hydroxyphenyl)acetaldehyde + Hydrogen peroxide + Ammonium in the cytosol. Tyramine:Oxygen Oxidoreductase (Deaminating) (Flavin-Containing) (Cytosol) (EC 1.4.3.21, 1.4.3.4, 1.4.9.2, 1.4.99.4), encoded by AOQ72_RS25775.